# C5-Branched dibasic acid metabolism - Brachyspira hyodysenteriae ATCC 27164
KEGG pathway bhd00660
Organism: Brachyspira hyodysenteriae ATCC 27164 (Prokaryotes > Bacteria > Spirochaetota > Brachyspira)
Derived from the reference map by orthology, which does not show that the pathway is active here.
Class: Metabolism > Carbohydrate metabolism

Isoleucine biosynthesis, pyruvate => 2-oxobutanoate (module M00535, partly present):
Step 1: Pyruvate => (R)-2-Methylmalate. Reaction R07399. No gene is listed for this step.
Step 2: (R)-2-Methylmalate <=> 2-Methylmaleate. (R)-2-Methylmalate <=> 2-Methylmaleate + H2O (R03896, EC 4.2.1.35). Catalysed by 3-isopropylmalate/(R)-2-methylmalate dehydratase large subunit: BHYOB78_10810; 3-isopropylmalate/(R)-2-methylmalate dehydratase small subunit: BHYOB78_10815.
Step 3: 2-Methylmaleate <=> D-erythro-3-Methylmalate. 2-Methylmaleate + H2O <=> D-erythro-3-Methylmalate (R03898, EC 4.2.1.35). Catalysed by 3-isopropylmalate/(R)-2-methylmalate dehydratase large subunit: BHYOB78_10810; 3-isopropylmalate/(R)-2-methylmalate dehydratase small subunit: BHYOB78_10815.
Step 4: D-erythro-3-Methylmalate <=> 2-Oxobutanoate. 2-Oxobutanoate + CO2 + NADH + H+ <=> D-erythro-3-Methylmalate + NAD+ (R00994, EC 1.1.1.85). Catalysed by 3-isopropylmalate dehydrogenase: BHYOB78_10820.

Further reactions:
- Pyruvate => (S)-2-Acetolactate. (S)-2-Acetolactate + CO2 <=> 2 Pyruvate (R00226, EC 2.2.1.6). Catalysed by acetolactate synthase I/II/III large subunit: BHYOB78_10790; acetolactate synthase I/III small subunit: BHYOB78_10795.
